ecModel_batch_improved (Yeast-Species-GEMs, ec_Kluyveromyces_marxianus_GEM): Reactions with no subsystem (part 16 of 18)
Organism: Kluyveromyces marxianus
3448 reactions and 616 genes.

reaction | equation | compartment | EC | gene rule | PMID
1-phosphatidyl-1D-myo-inositol (1-16:1, 2-18:1) transport, ER membrane-nucleus | 1-phosphatidyl-1D-myo-inositol (1-16:1, 2-18:1) [endoplasmic reticulum membrane] => 1-phosphatidyl-1D-myo-inositol (1-16:1, 2-18:1) [nucleus] | several | - | - | -
1-phosphatidyl-1D-myo-inositol (1-16:1, 2-18:1) transport, ER membrane-nucleus (reversible) | 1-phosphatidyl-1D-myo-inositol (1-16:1, 2-18:1) [nucleus] => 1-phosphatidyl-1D-myo-inositol (1-16:1, 2-18:1) [endoplasmic reticulum membrane] | several | - | - | -
1-phosphatidyl-1D-myo-inositol (1-16:1, 2-18:1) transport, cytoplasm-ER membrane (reversible) | 1-phosphatidyl-1D-myo-inositol (1-16:1, 2-18:1) [endoplasmic reticulum membrane] => 1-phosphatidyl-1D-myo-inositol (1-16:1, 2-18:1) [cytoplasm] | several | - | - | -
1-phosphatidyl-1D-myo-inositol (1-18:1, 2-18:1) transport, cytoplasm-ER membrane | 1-phosphatidyl-1D-myo-inositol (1-18:1, 2-18:1) [cytoplasm] => 1-phosphatidyl-1D-myo-inositol (1-18:1, 2-18:1) [endoplasmic reticulum membrane] | several | - | - | -
1-phosphatidyl-1D-myo-inositol (1-18:1, 2-18:1) transport, ER membrane-Golgi membrane | 1-phosphatidyl-1D-myo-inositol (1-18:1, 2-18:1) [endoplasmic reticulum membrane] => 1-phosphatidyl-1D-myo-inositol (1-18:1, 2-18:1) [Golgi membrane] | several | - | - | -
1-phosphatidyl-1D-myo-inositol (1-18:1, 2-18:1) transport, ER membrane-Golgi membrane (reversible) | 1-phosphatidyl-1D-myo-inositol (1-18:1, 2-18:1) [Golgi membrane] => 1-phosphatidyl-1D-myo-inositol (1-18:1, 2-18:1) [endoplasmic reticulum membrane] | several | - | - | -
1-phosphatidyl-1D-myo-inositol (1-18:1, 2-18:1) transport, ER membrane-vacuolar membrane | 1-phosphatidyl-1D-myo-inositol (1-18:1, 2-18:1) [endoplasmic reticulum membrane] => 1-phosphatidyl-1D-myo-inositol (1-18:1, 2-18:1) [vacuolar membrane] | several | - | - | -
1-phosphatidyl-1D-myo-inositol (1-18:1, 2-18:1) transport, ER membrane-vacuolar membrane (reversible) | 1-phosphatidyl-1D-myo-inositol (1-18:1, 2-18:1) [vacuolar membrane] => 1-phosphatidyl-1D-myo-inositol (1-18:1, 2-18:1) [endoplasmic reticulum membrane] | several | - | - | -
1-phosphatidyl-1D-myo-inositol (1-18:1, 2-18:1) transport, ER membrane-cell envelope | 1-phosphatidyl-1D-myo-inositol (1-18:1, 2-18:1) [endoplasmic reticulum membrane] => 1-phosphatidyl-1D-myo-inositol (1-18:1, 2-18:1) [cell envelope] | several | - | - | -
1-phosphatidyl-1D-myo-inositol (1-18:1, 2-18:1) transport, ER membrane-cell envelope (reversible) | 1-phosphatidyl-1D-myo-inositol (1-18:1, 2-18:1) [cell envelope] => 1-phosphatidyl-1D-myo-inositol (1-18:1, 2-18:1) [endoplasmic reticulum membrane] | several | - | - | -
1-phosphatidyl-1D-myo-inositol (1-18:1, 2-18:1) transport, ER membrane-nucleus | 1-phosphatidyl-1D-myo-inositol (1-18:1, 2-18:1) [endoplasmic reticulum membrane] => 1-phosphatidyl-1D-myo-inositol (1-18:1, 2-18:1) [nucleus] | several | - | - | -
1-phosphatidyl-1D-myo-inositol (1-18:1, 2-18:1) transport, ER membrane-nucleus (reversible) | 1-phosphatidyl-1D-myo-inositol (1-18:1, 2-18:1) [nucleus] => 1-phosphatidyl-1D-myo-inositol (1-18:1, 2-18:1) [endoplasmic reticulum membrane] | several | - | - | -
1-phosphatidyl-1D-myo-inositol (1-18:1, 2-18:1) transport, cytoplasm-ER membrane (reversible) | 1-phosphatidyl-1D-myo-inositol (1-18:1, 2-18:1) [endoplasmic reticulum membrane] => 1-phosphatidyl-1D-myo-inositol (1-18:1, 2-18:1) [cytoplasm] | several | - | - | -
sn-glycero-3-phosphocholine transport, ER membrane-cytoplasm | sn-glycero-3-phosphocholine [endoplasmic reticulum membrane] => sn-glycero-3-phosphocholine [cytoplasm] | several | - | - | -
sn-glycero-3-phosphocholine transport, ER membrane-cytoplasm (reversible) | sn-glycero-3-phosphocholine [cytoplasm] => sn-glycero-3-phosphocholine [endoplasmic reticulum membrane] | several | - | - | -
1-phosphatidyl-1D-myo-inositol 4,5-bisphosphate (1-16:0, 2-16:1) transport, cell envelope-cytoplasm | 1-phosphatidyl-1D-myo-inositol 4,5-bisphosphate (1-16:0, 2-16:1) [cell envelope] => 1-phosphatidyl-1D-myo-inositol 4,5-bisphosphate (1-16:0, 2-16:1) [cytoplasm] | several | - | - | -
1-phosphatidyl-1D-myo-inositol 4,5-bisphosphate (1-16:0, 2-16:1) transport, cell envelope-cytoplasm (reversible) | 1-phosphatidyl-1D-myo-inositol 4,5-bisphosphate (1-16:0, 2-16:1) [cytoplasm] => 1-phosphatidyl-1D-myo-inositol 4,5-bisphosphate (1-16:0, 2-16:1) [cell envelope] | several | - | - | -
1-phosphatidyl-1D-myo-inositol 4,5-bisphosphate (1-16:0, 2-16:1) transport, cell envelope-ER membrane | 1-phosphatidyl-1D-myo-inositol 4,5-bisphosphate (1-16:0, 2-16:1) [cell envelope] => 1-phosphatidyl-1D-myo-inositol 4,5-bisphosphate (1-16:0, 2-16:1) [endoplasmic reticulum membrane] | several | - | - | -
1-phosphatidyl-1D-myo-inositol 4,5-bisphosphate (1-16:0, 2-16:1) transport, cell envelope-ER membrane (reversible) | 1-phosphatidyl-1D-myo-inositol 4,5-bisphosphate (1-16:0, 2-16:1) [endoplasmic reticulum membrane] => 1-phosphatidyl-1D-myo-inositol 4,5-bisphosphate (1-16:0, 2-16:1) [cell envelope] | several | - | - | -
1-phosphatidyl-1D-myo-inositol 4,5-bisphosphate (1-16:0, 2-16:1) transport, nucleus-cytoplasm (reversible) | 1-phosphatidyl-1D-myo-inositol 4,5-bisphosphate (1-16:0, 2-16:1) [cytoplasm] => 1-phosphatidyl-1D-myo-inositol 4,5-bisphosphate (1-16:0, 2-16:1) [nucleus] | several | - | - | -
1-phosphatidyl-1D-myo-inositol 4,5-bisphosphate (1-16:0, 2-16:1) transport, nucleus-cytoplasm | 1-phosphatidyl-1D-myo-inositol 4,5-bisphosphate (1-16:0, 2-16:1) [nucleus] => 1-phosphatidyl-1D-myo-inositol 4,5-bisphosphate (1-16:0, 2-16:1) [cytoplasm] | several | - | - | -
1-phosphatidyl-1D-myo-inositol 4,5-bisphosphate (1-16:1, 2-16:1) transport, cell envelope-cytoplasm | 1-phosphatidyl-1D-myo-inositol 4,5-bisphosphate (1-16:1, 2-16:1) [cell envelope] => 1-phosphatidyl-1D-myo-inositol 4,5-bisphosphate (1-16:1, 2-16:1) [cytoplasm] | several | - | - | -
1-phosphatidyl-1D-myo-inositol 4,5-bisphosphate (1-16:1, 2-16:1) transport, cell envelope-cytoplasm (reversible) | 1-phosphatidyl-1D-myo-inositol 4,5-bisphosphate (1-16:1, 2-16:1) [cytoplasm] => 1-phosphatidyl-1D-myo-inositol 4,5-bisphosphate (1-16:1, 2-16:1) [cell envelope] | several | - | - | -
1-phosphatidyl-1D-myo-inositol 4,5-bisphosphate (1-16:1, 2-16:1) transport, cell envelope-ER membrane | 1-phosphatidyl-1D-myo-inositol 4,5-bisphosphate (1-16:1, 2-16:1) [cell envelope] => 1-phosphatidyl-1D-myo-inositol 4,5-bisphosphate (1-16:1, 2-16:1) [endoplasmic reticulum membrane] | several | - | - | -
1-phosphatidyl-1D-myo-inositol 4,5-bisphosphate (1-16:1, 2-16:1) transport, cell envelope-ER membrane (reversible) | 1-phosphatidyl-1D-myo-inositol 4,5-bisphosphate (1-16:1, 2-16:1) [endoplasmic reticulum membrane] => 1-phosphatidyl-1D-myo-inositol 4,5-bisphosphate (1-16:1, 2-16:1) [cell envelope] | several | - | - | -
1-phosphatidyl-1D-myo-inositol 4,5-bisphosphate (1-16:1, 2-16:1) transport, nucleus-cytoplasm (reversible) | 1-phosphatidyl-1D-myo-inositol 4,5-bisphosphate (1-16:1, 2-16:1) [cytoplasm] => 1-phosphatidyl-1D-myo-inositol 4,5-bisphosphate (1-16:1, 2-16:1) [nucleus] | several | - | - | -
1-phosphatidyl-1D-myo-inositol 4,5-bisphosphate (1-16:1, 2-16:1) transport, nucleus-cytoplasm | 1-phosphatidyl-1D-myo-inositol 4,5-bisphosphate (1-16:1, 2-16:1) [nucleus] => 1-phosphatidyl-1D-myo-inositol 4,5-bisphosphate (1-16:1, 2-16:1) [cytoplasm] | several | - | - | -
1-phosphatidyl-1D-myo-inositol 4,5-bisphosphate (1-18:0, 2-16:1) transport, cell envelope-cytoplasm | 1-phosphatidyl-1D-myo-inositol 4,5-bisphosphate (1-18:0, 2-16:1) [cell envelope] => 1-phosphatidyl-1D-myo-inositol 4,5-bisphosphate (1-18:0, 2-16:1) [cytoplasm] | several | - | - | -
1-phosphatidyl-1D-myo-inositol 4,5-bisphosphate (1-18:0, 2-16:1) transport, cell envelope-cytoplasm (reversible) | 1-phosphatidyl-1D-myo-inositol 4,5-bisphosphate (1-18:0, 2-16:1) [cytoplasm] => 1-phosphatidyl-1D-myo-inositol 4,5-bisphosphate (1-18:0, 2-16:1) [cell envelope] | several | - | - | -
1-phosphatidyl-1D-myo-inositol 4,5-bisphosphate (1-18:0, 2-16:1) transport, cell envelope-ER membrane | 1-phosphatidyl-1D-myo-inositol 4,5-bisphosphate (1-18:0, 2-16:1) [cell envelope] => 1-phosphatidyl-1D-myo-inositol 4,5-bisphosphate (1-18:0, 2-16:1) [endoplasmic reticulum membrane] | several | - | - | -
1-phosphatidyl-1D-myo-inositol 4,5-bisphosphate (1-18:0, 2-16:1) transport, cell envelope-ER membrane (reversible) | 1-phosphatidyl-1D-myo-inositol 4,5-bisphosphate (1-18:0, 2-16:1) [endoplasmic reticulum membrane] => 1-phosphatidyl-1D-myo-inositol 4,5-bisphosphate (1-18:0, 2-16:1) [cell envelope] | several | - | - | -
1-phosphatidyl-1D-myo-inositol 4,5-bisphosphate (1-18:0, 2-16:1) transport, nucleus-cytoplasm (reversible) | 1-phosphatidyl-1D-myo-inositol 4,5-bisphosphate (1-18:0, 2-16:1) [cytoplasm] => 1-phosphatidyl-1D-myo-inositol 4,5-bisphosphate (1-18:0, 2-16:1) [nucleus] | several | - | - | -
1-phosphatidyl-1D-myo-inositol 4,5-bisphosphate (1-18:0, 2-16:1) transport, nucleus-cytoplasm | 1-phosphatidyl-1D-myo-inositol 4,5-bisphosphate (1-18:0, 2-16:1) [nucleus] => 1-phosphatidyl-1D-myo-inositol 4,5-bisphosphate (1-18:0, 2-16:1) [cytoplasm] | several | - | - | -
1-phosphatidyl-1D-myo-inositol 4,5-bisphosphate (1-18:1, 2-16:1) transport, cell envelope-cytoplasm | 1-phosphatidyl-1D-myo-inositol 4,5-bisphosphate (1-18:1, 2-16:1) [cell envelope] => 1-phosphatidyl-1D-myo-inositol 4,5-bisphosphate (1-18:1, 2-16:1) [cytoplasm] | several | - | - | -
1-phosphatidyl-1D-myo-inositol 4,5-bisphosphate (1-18:1, 2-16:1) transport, cell envelope-cytoplasm (reversible) | 1-phosphatidyl-1D-myo-inositol 4,5-bisphosphate (1-18:1, 2-16:1) [cytoplasm] => 1-phosphatidyl-1D-myo-inositol 4,5-bisphosphate (1-18:1, 2-16:1) [cell envelope] | several | - | - | -
1-phosphatidyl-1D-myo-inositol 4,5-bisphosphate (1-18:1, 2-16:1) transport, cell envelope-ER membrane | 1-phosphatidyl-1D-myo-inositol 4,5-bisphosphate (1-18:1, 2-16:1) [cell envelope] => 1-phosphatidyl-1D-myo-inositol 4,5-bisphosphate (1-18:1, 2-16:1) [endoplasmic reticulum membrane] | several | - | - | -
1-phosphatidyl-1D-myo-inositol 4,5-bisphosphate (1-18:1, 2-16:1) transport, cell envelope-ER membrane (reversible) | 1-phosphatidyl-1D-myo-inositol 4,5-bisphosphate (1-18:1, 2-16:1) [endoplasmic reticulum membrane] => 1-phosphatidyl-1D-myo-inositol 4,5-bisphosphate (1-18:1, 2-16:1) [cell envelope] | several | - | - | -
1-phosphatidyl-1D-myo-inositol 4,5-bisphosphate (1-18:1, 2-16:1) transport, nucleus-cytoplasm (reversible) | 1-phosphatidyl-1D-myo-inositol 4,5-bisphosphate (1-18:1, 2-16:1) [cytoplasm] => 1-phosphatidyl-1D-myo-inositol 4,5-bisphosphate (1-18:1, 2-16:1) [nucleus] | several | - | - | -
1-phosphatidyl-1D-myo-inositol 4,5-bisphosphate (1-18:1, 2-16:1) transport, nucleus-cytoplasm | 1-phosphatidyl-1D-myo-inositol 4,5-bisphosphate (1-18:1, 2-16:1) [nucleus] => 1-phosphatidyl-1D-myo-inositol 4,5-bisphosphate (1-18:1, 2-16:1) [cytoplasm] | several | - | - | -
1-phosphatidyl-1D-myo-inositol 4,5-bisphosphate (1-16:0, 2-18:1) transport, cell envelope-cytoplasm | 1-phosphatidyl-1D-myo-inositol 4,5-bisphosphate (1-16:0, 2-18:1) [cell envelope] => 1-phosphatidyl-1D-myo-inositol 4,5-bisphosphate (1-16:0, 2-18:1) [cytoplasm] | several | - | - | -
1-phosphatidyl-1D-myo-inositol 4,5-bisphosphate (1-16:0, 2-18:1) transport, cell envelope-cytoplasm (reversible) | 1-phosphatidyl-1D-myo-inositol 4,5-bisphosphate (1-16:0, 2-18:1) [cytoplasm] => 1-phosphatidyl-1D-myo-inositol 4,5-bisphosphate (1-16:0, 2-18:1) [cell envelope] | several | - | - | -
1-phosphatidyl-1D-myo-inositol 4,5-bisphosphate (1-16:0, 2-18:1) transport, cell envelope-ER membrane | 1-phosphatidyl-1D-myo-inositol 4,5-bisphosphate (1-16:0, 2-18:1) [cell envelope] => 1-phosphatidyl-1D-myo-inositol 4,5-bisphosphate (1-16:0, 2-18:1) [endoplasmic reticulum membrane] | several | - | - | -
1-phosphatidyl-1D-myo-inositol 4,5-bisphosphate (1-16:0, 2-18:1) transport, cell envelope-ER membrane (reversible) | 1-phosphatidyl-1D-myo-inositol 4,5-bisphosphate (1-16:0, 2-18:1) [endoplasmic reticulum membrane] => 1-phosphatidyl-1D-myo-inositol 4,5-bisphosphate (1-16:0, 2-18:1) [cell envelope] | several | - | - | -
1-phosphatidyl-1D-myo-inositol 4,5-bisphosphate (1-16:0, 2-18:1) transport, nucleus-cytoplasm (reversible) | 1-phosphatidyl-1D-myo-inositol 4,5-bisphosphate (1-16:0, 2-18:1) [cytoplasm] => 1-phosphatidyl-1D-myo-inositol 4,5-bisphosphate (1-16:0, 2-18:1) [nucleus] | several | - | - | -
1-phosphatidyl-1D-myo-inositol 4,5-bisphosphate (1-16:0, 2-18:1) transport, nucleus-cytoplasm | 1-phosphatidyl-1D-myo-inositol 4,5-bisphosphate (1-16:0, 2-18:1) [nucleus] => 1-phosphatidyl-1D-myo-inositol 4,5-bisphosphate (1-16:0, 2-18:1) [cytoplasm] | several | - | - | -
1-phosphatidyl-1D-myo-inositol 4,5-bisphosphate (1-16:1, 2-18:1) transport, cell envelope-cytoplasm | 1-phosphatidyl-1D-myo-inositol 4,5-bisphosphate (1-16:1, 2-18:1) [cell envelope] => 1-phosphatidyl-1D-myo-inositol 4,5-bisphosphate (1-16:1, 2-18:1) [cytoplasm] | several | - | - | -
1-phosphatidyl-1D-myo-inositol 4,5-bisphosphate (1-16:1, 2-18:1) transport, cell envelope-cytoplasm (reversible) | 1-phosphatidyl-1D-myo-inositol 4,5-bisphosphate (1-16:1, 2-18:1) [cytoplasm] => 1-phosphatidyl-1D-myo-inositol 4,5-bisphosphate (1-16:1, 2-18:1) [cell envelope] | several | - | - | -
1-phosphatidyl-1D-myo-inositol 4,5-bisphosphate (1-16:1, 2-18:1) transport, cell envelope-ER membrane | 1-phosphatidyl-1D-myo-inositol 4,5-bisphosphate (1-16:1, 2-18:1) [cell envelope] => 1-phosphatidyl-1D-myo-inositol 4,5-bisphosphate (1-16:1, 2-18:1) [endoplasmic reticulum membrane] | several | - | - | -
1-phosphatidyl-1D-myo-inositol 4,5-bisphosphate (1-16:1, 2-18:1) transport, cell envelope-ER membrane (reversible) | 1-phosphatidyl-1D-myo-inositol 4,5-bisphosphate (1-16:1, 2-18:1) [endoplasmic reticulum membrane] => 1-phosphatidyl-1D-myo-inositol 4,5-bisphosphate (1-16:1, 2-18:1) [cell envelope] | several | - | - | -
1-phosphatidyl-1D-myo-inositol 4,5-bisphosphate (1-16:1, 2-18:1) transport, nucleus-cytoplasm (reversible) | 1-phosphatidyl-1D-myo-inositol 4,5-bisphosphate (1-16:1, 2-18:1) [cytoplasm] => 1-phosphatidyl-1D-myo-inositol 4,5-bisphosphate (1-16:1, 2-18:1) [nucleus] | several | - | - | -
1-phosphatidyl-1D-myo-inositol 4,5-bisphosphate (1-16:1, 2-18:1) transport, nucleus-cytoplasm | 1-phosphatidyl-1D-myo-inositol 4,5-bisphosphate (1-16:1, 2-18:1) [nucleus] => 1-phosphatidyl-1D-myo-inositol 4,5-bisphosphate (1-16:1, 2-18:1) [cytoplasm] | several | - | - | -
1-phosphatidyl-1D-myo-inositol 4,5-bisphosphate (1-18:0, 2-18:1) transport, cell envelope-cytoplasm | 1-phosphatidyl-1D-myo-inositol 4,5-bisphosphate (1-18:0, 2-18:1) [cell envelope] => 1-phosphatidyl-1D-myo-inositol 4,5-bisphosphate (1-18:0, 2-18:1) [cytoplasm] | several | - | - | -
1-phosphatidyl-1D-myo-inositol 4,5-bisphosphate (1-18:0, 2-18:1) transport, cell envelope-cytoplasm (reversible) | 1-phosphatidyl-1D-myo-inositol 4,5-bisphosphate (1-18:0, 2-18:1) [cytoplasm] => 1-phosphatidyl-1D-myo-inositol 4,5-bisphosphate (1-18:0, 2-18:1) [cell envelope] | several | - | - | -
1-phosphatidyl-1D-myo-inositol 4,5-bisphosphate (1-18:0, 2-18:1) transport, cell envelope-ER membrane | 1-phosphatidyl-1D-myo-inositol 4,5-bisphosphate (1-18:0, 2-18:1) [cell envelope] => 1-phosphatidyl-1D-myo-inositol 4,5-bisphosphate (1-18:0, 2-18:1) [endoplasmic reticulum membrane] | several | - | - | -
1-phosphatidyl-1D-myo-inositol 4,5-bisphosphate (1-18:0, 2-18:1) transport, cell envelope-ER membrane (reversible) | 1-phosphatidyl-1D-myo-inositol 4,5-bisphosphate (1-18:0, 2-18:1) [endoplasmic reticulum membrane] => 1-phosphatidyl-1D-myo-inositol 4,5-bisphosphate (1-18:0, 2-18:1) [cell envelope] | several | - | - | -
1-phosphatidyl-1D-myo-inositol 4,5-bisphosphate (1-18:0, 2-18:1) transport, nucleus-cytoplasm (reversible) | 1-phosphatidyl-1D-myo-inositol 4,5-bisphosphate (1-18:0, 2-18:1) [cytoplasm] => 1-phosphatidyl-1D-myo-inositol 4,5-bisphosphate (1-18:0, 2-18:1) [nucleus] | several | - | - | -
1-phosphatidyl-1D-myo-inositol 4,5-bisphosphate (1-18:0, 2-18:1) transport, nucleus-cytoplasm | 1-phosphatidyl-1D-myo-inositol 4,5-bisphosphate (1-18:0, 2-18:1) [nucleus] => 1-phosphatidyl-1D-myo-inositol 4,5-bisphosphate (1-18:0, 2-18:1) [cytoplasm] | several | - | - | -
1-phosphatidyl-1D-myo-inositol 4,5-bisphosphate (1-18:1, 2-18:1) transport, cell envelope-cytoplasm | 1-phosphatidyl-1D-myo-inositol 4,5-bisphosphate (1-18:1, 2-18:1) [cell envelope] => 1-phosphatidyl-1D-myo-inositol 4,5-bisphosphate (1-18:1, 2-18:1) [cytoplasm] | several | - | - | -
1-phosphatidyl-1D-myo-inositol 4,5-bisphosphate (1-18:1, 2-18:1) transport, cell envelope-cytoplasm (reversible) | 1-phosphatidyl-1D-myo-inositol 4,5-bisphosphate (1-18:1, 2-18:1) [cytoplasm] => 1-phosphatidyl-1D-myo-inositol 4,5-bisphosphate (1-18:1, 2-18:1) [cell envelope] | several | - | - | -
1-phosphatidyl-1D-myo-inositol 4,5-bisphosphate (1-18:1, 2-18:1) transport, cell envelope-ER membrane | 1-phosphatidyl-1D-myo-inositol 4,5-bisphosphate (1-18:1, 2-18:1) [cell envelope] => 1-phosphatidyl-1D-myo-inositol 4,5-bisphosphate (1-18:1, 2-18:1) [endoplasmic reticulum membrane] | several | - | - | -
1-phosphatidyl-1D-myo-inositol 4,5-bisphosphate (1-18:1, 2-18:1) transport, cell envelope-ER membrane (reversible) | 1-phosphatidyl-1D-myo-inositol 4,5-bisphosphate (1-18:1, 2-18:1) [endoplasmic reticulum membrane] => 1-phosphatidyl-1D-myo-inositol 4,5-bisphosphate (1-18:1, 2-18:1) [cell envelope] | several | - | - | -
1-phosphatidyl-1D-myo-inositol 4,5-bisphosphate (1-18:1, 2-18:1) transport, nucleus-cytoplasm (reversible) | 1-phosphatidyl-1D-myo-inositol 4,5-bisphosphate (1-18:1, 2-18:1) [cytoplasm] => 1-phosphatidyl-1D-myo-inositol 4,5-bisphosphate (1-18:1, 2-18:1) [nucleus] | several | - | - | -
1-phosphatidyl-1D-myo-inositol 4,5-bisphosphate (1-18:1, 2-18:1) transport, nucleus-cytoplasm | 1-phosphatidyl-1D-myo-inositol 4,5-bisphosphate (1-18:1, 2-18:1) [nucleus] => 1-phosphatidyl-1D-myo-inositol 4,5-bisphosphate (1-18:1, 2-18:1) [cytoplasm] | several | - | - | -
1-phosphatidyl-1D-myo-inositol 4-phosphate (1-16:0, 2-16:1) transport, cell envelope-cytoplasm | 1-phosphatidyl-1D-myo-inositol 4-phosphate (1-16:0, 2-16:1) [cell envelope] => 1-phosphatidyl-1D-myo-inositol 4-phosphate (1-16:0, 2-16:1) [cytoplasm] | several | - | - | -
1-phosphatidyl-1D-myo-inositol 4-phosphate (1-16:0, 2-16:1) transport, cell envelope-cytoplasm (reversible) | 1-phosphatidyl-1D-myo-inositol 4-phosphate (1-16:0, 2-16:1) [cytoplasm] => 1-phosphatidyl-1D-myo-inositol 4-phosphate (1-16:0, 2-16:1) [cell envelope] | several | - | - | -
1-phosphatidyl-1D-myo-inositol 4-phosphate (1-16:0, 2-16:1) transport, cell envelope-ER membrane | 1-phosphatidyl-1D-myo-inositol 4-phosphate (1-16:0, 2-16:1) [cell envelope] => 1-phosphatidyl-1D-myo-inositol 4-phosphate (1-16:0, 2-16:1) [endoplasmic reticulum membrane] | several | - | - | -
1-phosphatidyl-1D-myo-inositol 4-phosphate (1-16:0, 2-16:1) transport, cell envelope-ER membrane (reversible) | 1-phosphatidyl-1D-myo-inositol 4-phosphate (1-16:0, 2-16:1) [endoplasmic reticulum membrane] => 1-phosphatidyl-1D-myo-inositol 4-phosphate (1-16:0, 2-16:1) [cell envelope] | several | - | - | -
1-phosphatidyl-1D-myo-inositol 4-phosphate (1-16:1, 2-16:1) transport, cell envelope-cytoplasm | 1-phosphatidyl-1D-myo-inositol 4-phosphate (1-16:1, 2-16:1) [cell envelope] => 1-phosphatidyl-1D-myo-inositol 4-phosphate (1-16:1, 2-16:1) [cytoplasm] | several | - | - | -
1-phosphatidyl-1D-myo-inositol 4-phosphate (1-16:1, 2-16:1) transport, cell envelope-cytoplasm (reversible) | 1-phosphatidyl-1D-myo-inositol 4-phosphate (1-16:1, 2-16:1) [cytoplasm] => 1-phosphatidyl-1D-myo-inositol 4-phosphate (1-16:1, 2-16:1) [cell envelope] | several | - | - | -
1-phosphatidyl-1D-myo-inositol 4-phosphate (1-16:1, 2-16:1) transport, cell envelope-ER membrane | 1-phosphatidyl-1D-myo-inositol 4-phosphate (1-16:1, 2-16:1) [cell envelope] => 1-phosphatidyl-1D-myo-inositol 4-phosphate (1-16:1, 2-16:1) [endoplasmic reticulum membrane] | several | - | - | -
1-phosphatidyl-1D-myo-inositol 4-phosphate (1-16:1, 2-16:1) transport, cell envelope-ER membrane (reversible) | 1-phosphatidyl-1D-myo-inositol 4-phosphate (1-16:1, 2-16:1) [endoplasmic reticulum membrane] => 1-phosphatidyl-1D-myo-inositol 4-phosphate (1-16:1, 2-16:1) [cell envelope] | several | - | - | -
1-phosphatidyl-1D-myo-inositol 4-phosphate (1-18:0, 2-16:1) transport, cell envelope-cytoplasm | 1-phosphatidyl-1D-myo-inositol 4-phosphate (1-18:0, 2-16:1) [cell envelope] => 1-phosphatidyl-1D-myo-inositol 4-phosphate (1-18:0, 2-16:1) [cytoplasm] | several | - | - | -
1-phosphatidyl-1D-myo-inositol 4-phosphate (1-18:0, 2-16:1) transport, cell envelope-cytoplasm (reversible) | 1-phosphatidyl-1D-myo-inositol 4-phosphate (1-18:0, 2-16:1) [cytoplasm] => 1-phosphatidyl-1D-myo-inositol 4-phosphate (1-18:0, 2-16:1) [cell envelope] | several | - | - | -
1-phosphatidyl-1D-myo-inositol 4-phosphate (1-18:0, 2-16:1) transport, cell envelope-ER membrane | 1-phosphatidyl-1D-myo-inositol 4-phosphate (1-18:0, 2-16:1) [cell envelope] => 1-phosphatidyl-1D-myo-inositol 4-phosphate (1-18:0, 2-16:1) [endoplasmic reticulum membrane] | several | - | - | -
1-phosphatidyl-1D-myo-inositol 4-phosphate (1-18:0, 2-16:1) transport, cell envelope-ER membrane (reversible) | 1-phosphatidyl-1D-myo-inositol 4-phosphate (1-18:0, 2-16:1) [endoplasmic reticulum membrane] => 1-phosphatidyl-1D-myo-inositol 4-phosphate (1-18:0, 2-16:1) [cell envelope] | several | - | - | -
1-phosphatidyl-1D-myo-inositol 4-phosphate (1-18:1, 2-16:1) transport, cell envelope-cytoplasm | 1-phosphatidyl-1D-myo-inositol 4-phosphate (1-18:1, 2-16:1) [cell envelope] => 1-phosphatidyl-1D-myo-inositol 4-phosphate (1-18:1, 2-16:1) [cytoplasm] | several | - | - | -
1-phosphatidyl-1D-myo-inositol 4-phosphate (1-18:1, 2-16:1) transport, cell envelope-cytoplasm (reversible) | 1-phosphatidyl-1D-myo-inositol 4-phosphate (1-18:1, 2-16:1) [cytoplasm] => 1-phosphatidyl-1D-myo-inositol 4-phosphate (1-18:1, 2-16:1) [cell envelope] | several | - | - | -
1-phosphatidyl-1D-myo-inositol 4-phosphate (1-18:1, 2-16:1) transport, cell envelope-ER membrane | 1-phosphatidyl-1D-myo-inositol 4-phosphate (1-18:1, 2-16:1) [cell envelope] => 1-phosphatidyl-1D-myo-inositol 4-phosphate (1-18:1, 2-16:1) [endoplasmic reticulum membrane] | several | - | - | -
1-phosphatidyl-1D-myo-inositol 4-phosphate (1-18:1, 2-16:1) transport, cell envelope-ER membrane (reversible) | 1-phosphatidyl-1D-myo-inositol 4-phosphate (1-18:1, 2-16:1) [endoplasmic reticulum membrane] => 1-phosphatidyl-1D-myo-inositol 4-phosphate (1-18:1, 2-16:1) [cell envelope] | several | - | - | -
1-phosphatidyl-1D-myo-inositol 4-phosphate (1-16:0, 2-18:1) transport, cell envelope-cytoplasm | 1-phosphatidyl-1D-myo-inositol 4-phosphate (1-16:0, 2-18:1) [cell envelope] => 1-phosphatidyl-1D-myo-inositol 4-phosphate (1-16:0, 2-18:1) [cytoplasm] | several | - | - | -
1-phosphatidyl-1D-myo-inositol 4-phosphate (1-16:0, 2-18:1) transport, cell envelope-cytoplasm (reversible) | 1-phosphatidyl-1D-myo-inositol 4-phosphate (1-16:0, 2-18:1) [cytoplasm] => 1-phosphatidyl-1D-myo-inositol 4-phosphate (1-16:0, 2-18:1) [cell envelope] | several | - | - | -
1-phosphatidyl-1D-myo-inositol 4-phosphate (1-16:0, 2-18:1) transport, cell envelope-ER membrane | 1-phosphatidyl-1D-myo-inositol 4-phosphate (1-16:0, 2-18:1) [cell envelope] => 1-phosphatidyl-1D-myo-inositol 4-phosphate (1-16:0, 2-18:1) [endoplasmic reticulum membrane] | several | - | - | -
1-phosphatidyl-1D-myo-inositol 4-phosphate (1-16:0, 2-18:1) transport, cell envelope-ER membrane (reversible) | 1-phosphatidyl-1D-myo-inositol 4-phosphate (1-16:0, 2-18:1) [endoplasmic reticulum membrane] => 1-phosphatidyl-1D-myo-inositol 4-phosphate (1-16:0, 2-18:1) [cell envelope] | several | - | - | -
1-phosphatidyl-1D-myo-inositol 4-phosphate (1-16:1, 2-18:1) transport, cell envelope-cytoplasm | 1-phosphatidyl-1D-myo-inositol 4-phosphate (1-16:1, 2-18:1) [cell envelope] => 1-phosphatidyl-1D-myo-inositol 4-phosphate (1-16:1, 2-18:1) [cytoplasm] | several | - | - | -
1-phosphatidyl-1D-myo-inositol 4-phosphate (1-16:1, 2-18:1) transport, cell envelope-cytoplasm (reversible) | 1-phosphatidyl-1D-myo-inositol 4-phosphate (1-16:1, 2-18:1) [cytoplasm] => 1-phosphatidyl-1D-myo-inositol 4-phosphate (1-16:1, 2-18:1) [cell envelope] | several | - | - | -
1-phosphatidyl-1D-myo-inositol 4-phosphate (1-16:1, 2-18:1) transport, cell envelope-ER membrane | 1-phosphatidyl-1D-myo-inositol 4-phosphate (1-16:1, 2-18:1) [cell envelope] => 1-phosphatidyl-1D-myo-inositol 4-phosphate (1-16:1, 2-18:1) [endoplasmic reticulum membrane] | several | - | - | -
1-phosphatidyl-1D-myo-inositol 4-phosphate (1-16:1, 2-18:1) transport, cell envelope-ER membrane (reversible) | 1-phosphatidyl-1D-myo-inositol 4-phosphate (1-16:1, 2-18:1) [endoplasmic reticulum membrane] => 1-phosphatidyl-1D-myo-inositol 4-phosphate (1-16:1, 2-18:1) [cell envelope] | several | - | - | -
1-phosphatidyl-1D-myo-inositol 4-phosphate (1-18:0, 2-18:1) transport, cell envelope-cytoplasm | 1-phosphatidyl-1D-myo-inositol 4-phosphate (1-18:0, 2-18:1) [cell envelope] => 1-phosphatidyl-1D-myo-inositol 4-phosphate (1-18:0, 2-18:1) [cytoplasm] | several | - | - | -
1-phosphatidyl-1D-myo-inositol 4-phosphate (1-18:0, 2-18:1) transport, cell envelope-cytoplasm (reversible) | 1-phosphatidyl-1D-myo-inositol 4-phosphate (1-18:0, 2-18:1) [cytoplasm] => 1-phosphatidyl-1D-myo-inositol 4-phosphate (1-18:0, 2-18:1) [cell envelope] | several | - | - | -
1-phosphatidyl-1D-myo-inositol 4-phosphate (1-18:0, 2-18:1) transport, cell envelope-ER membrane | 1-phosphatidyl-1D-myo-inositol 4-phosphate (1-18:0, 2-18:1) [cell envelope] => 1-phosphatidyl-1D-myo-inositol 4-phosphate (1-18:0, 2-18:1) [endoplasmic reticulum membrane] | several | - | - | -
1-phosphatidyl-1D-myo-inositol 4-phosphate (1-18:0, 2-18:1) transport, cell envelope-ER membrane (reversible) | 1-phosphatidyl-1D-myo-inositol 4-phosphate (1-18:0, 2-18:1) [endoplasmic reticulum membrane] => 1-phosphatidyl-1D-myo-inositol 4-phosphate (1-18:0, 2-18:1) [cell envelope] | several | - | - | -
1-phosphatidyl-1D-myo-inositol 4-phosphate (1-18:1, 2-18:1) transport, cell envelope-cytoplasm | 1-phosphatidyl-1D-myo-inositol 4-phosphate (1-18:1, 2-18:1) [cell envelope] => 1-phosphatidyl-1D-myo-inositol 4-phosphate (1-18:1, 2-18:1) [cytoplasm] | several | - | - | -
1-phosphatidyl-1D-myo-inositol 4-phosphate (1-18:1, 2-18:1) transport, cell envelope-cytoplasm (reversible) | 1-phosphatidyl-1D-myo-inositol 4-phosphate (1-18:1, 2-18:1) [cytoplasm] => 1-phosphatidyl-1D-myo-inositol 4-phosphate (1-18:1, 2-18:1) [cell envelope] | several | - | - | -
1-phosphatidyl-1D-myo-inositol 4-phosphate (1-18:1, 2-18:1) transport, cell envelope-ER membrane | 1-phosphatidyl-1D-myo-inositol 4-phosphate (1-18:1, 2-18:1) [cell envelope] => 1-phosphatidyl-1D-myo-inositol 4-phosphate (1-18:1, 2-18:1) [endoplasmic reticulum membrane] | several | - | - | -
1-phosphatidyl-1D-myo-inositol 4-phosphate (1-18:1, 2-18:1) transport, cell envelope-ER membrane (reversible) | 1-phosphatidyl-1D-myo-inositol 4-phosphate (1-18:1, 2-18:1) [endoplasmic reticulum membrane] => 1-phosphatidyl-1D-myo-inositol 4-phosphate (1-18:1, 2-18:1) [cell envelope] | several | - | - | -
1-phosphatidyl-1D-myo-inositol 3,5-bisphosphate (1-16:0, 2-16:1) transport, vacuolar membrane-cytoplasm | 1-phosphatidyl-1D-myo-inositol 3,5-bisphosphate (1-16:0, 2-16:1) [vacuolar membrane] => 1-phosphatidyl-1D-myo-inositol 3,5-bisphosphate (1-16:0, 2-16:1) [cytoplasm] | several | - | - | -
1-phosphatidyl-1D-myo-inositol 3,5-bisphosphate (1-16:0, 2-16:1) transport, vacuolar membrane-cytoplasm (reversible) | 1-phosphatidyl-1D-myo-inositol 3,5-bisphosphate (1-16:0, 2-16:1) [cytoplasm] => 1-phosphatidyl-1D-myo-inositol 3,5-bisphosphate (1-16:0, 2-16:1) [vacuolar membrane] | several | - | - | -
1-phosphatidyl-1D-myo-inositol 3,5-bisphosphate (1-16:0, 2-16:1) transport, vacuolar membrane-cell envelope | 1-phosphatidyl-1D-myo-inositol 3,5-bisphosphate (1-16:0, 2-16:1) [vacuolar membrane] => 1-phosphatidyl-1D-myo-inositol 3,5-bisphosphate (1-16:0, 2-16:1) [cell envelope] | several | - | - | -
1-phosphatidyl-1D-myo-inositol 3,5-bisphosphate (1-16:0, 2-16:1) transport, vacuolar membrane-cell envelope (reversible) | 1-phosphatidyl-1D-myo-inositol 3,5-bisphosphate (1-16:0, 2-16:1) [cell envelope] => 1-phosphatidyl-1D-myo-inositol 3,5-bisphosphate (1-16:0, 2-16:1) [vacuolar membrane] | several | - | - | -
1-phosphatidyl-1D-myo-inositol 3,5-bisphosphate (1-16:1, 2-16:1) transport, vacuolar membrane-cytoplasm | 1-phosphatidyl-1D-myo-inositol 3,5-bisphosphate (1-16:1, 2-16:1) [vacuolar membrane] => 1-phosphatidyl-1D-myo-inositol 3,5-bisphosphate (1-16:1, 2-16:1) [cytoplasm] | several | - | - | -
1-phosphatidyl-1D-myo-inositol 3,5-bisphosphate (1-16:1, 2-16:1) transport, vacuolar membrane-cytoplasm (reversible) | 1-phosphatidyl-1D-myo-inositol 3,5-bisphosphate (1-16:1, 2-16:1) [cytoplasm] => 1-phosphatidyl-1D-myo-inositol 3,5-bisphosphate (1-16:1, 2-16:1) [vacuolar membrane] | several | - | - | -
1-phosphatidyl-1D-myo-inositol 3,5-bisphosphate (1-16:1, 2-16:1) transport, vacuolar membrane-cell envelope | 1-phosphatidyl-1D-myo-inositol 3,5-bisphosphate (1-16:1, 2-16:1) [vacuolar membrane] => 1-phosphatidyl-1D-myo-inositol 3,5-bisphosphate (1-16:1, 2-16:1) [cell envelope] | several | - | - | -
1-phosphatidyl-1D-myo-inositol 3,5-bisphosphate (1-16:1, 2-16:1) transport, vacuolar membrane-cell envelope (reversible) | 1-phosphatidyl-1D-myo-inositol 3,5-bisphosphate (1-16:1, 2-16:1) [cell envelope] => 1-phosphatidyl-1D-myo-inositol 3,5-bisphosphate (1-16:1, 2-16:1) [vacuolar membrane] | several | - | - | -
1-phosphatidyl-1D-myo-inositol 3,5-bisphosphate (1-18:0, 2-16:1) transport, vacuolar membrane-cytoplasm | 1-phosphatidyl-1D-myo-inositol 3,5-bisphosphate (1-18:0, 2-16:1) [vacuolar membrane] => 1-phosphatidyl-1D-myo-inositol 3,5-bisphosphate (1-18:0, 2-16:1) [cytoplasm] | several | - | - | -
1-phosphatidyl-1D-myo-inositol 3,5-bisphosphate (1-18:0, 2-16:1) transport, vacuolar membrane-cytoplasm (reversible) | 1-phosphatidyl-1D-myo-inositol 3,5-bisphosphate (1-18:0, 2-16:1) [cytoplasm] => 1-phosphatidyl-1D-myo-inositol 3,5-bisphosphate (1-18:0, 2-16:1) [vacuolar membrane] | several | - | - | -
1-phosphatidyl-1D-myo-inositol 3,5-bisphosphate (1-18:0, 2-16:1) transport, vacuolar membrane-cell envelope | 1-phosphatidyl-1D-myo-inositol 3,5-bisphosphate (1-18:0, 2-16:1) [vacuolar membrane] => 1-phosphatidyl-1D-myo-inositol 3,5-bisphosphate (1-18:0, 2-16:1) [cell envelope] | several | - | - | -
1-phosphatidyl-1D-myo-inositol 3,5-bisphosphate (1-18:0, 2-16:1) transport, vacuolar membrane-cell envelope (reversible) | 1-phosphatidyl-1D-myo-inositol 3,5-bisphosphate (1-18:0, 2-16:1) [cell envelope] => 1-phosphatidyl-1D-myo-inositol 3,5-bisphosphate (1-18:0, 2-16:1) [vacuolar membrane] | several | - | - | -
1-phosphatidyl-1D-myo-inositol 3,5-bisphosphate (1-18:1, 2-16:1) transport, vacuolar membrane-cytoplasm | 1-phosphatidyl-1D-myo-inositol 3,5-bisphosphate (1-18:1, 2-16:1) [vacuolar membrane] => 1-phosphatidyl-1D-myo-inositol 3,5-bisphosphate (1-18:1, 2-16:1) [cytoplasm] | several | - | - | -
1-phosphatidyl-1D-myo-inositol 3,5-bisphosphate (1-18:1, 2-16:1) transport, vacuolar membrane-cytoplasm (reversible) | 1-phosphatidyl-1D-myo-inositol 3,5-bisphosphate (1-18:1, 2-16:1) [cytoplasm] => 1-phosphatidyl-1D-myo-inositol 3,5-bisphosphate (1-18:1, 2-16:1) [vacuolar membrane] | several | - | - | -
1-phosphatidyl-1D-myo-inositol 3,5-bisphosphate (1-18:1, 2-16:1) transport, vacuolar membrane-cell envelope | 1-phosphatidyl-1D-myo-inositol 3,5-bisphosphate (1-18:1, 2-16:1) [vacuolar membrane] => 1-phosphatidyl-1D-myo-inositol 3,5-bisphosphate (1-18:1, 2-16:1) [cell envelope] | several | - | - | -
1-phosphatidyl-1D-myo-inositol 3,5-bisphosphate (1-18:1, 2-16:1) transport, vacuolar membrane-cell envelope (reversible) | 1-phosphatidyl-1D-myo-inositol 3,5-bisphosphate (1-18:1, 2-16:1) [cell envelope] => 1-phosphatidyl-1D-myo-inositol 3,5-bisphosphate (1-18:1, 2-16:1) [vacuolar membrane] | several | - | - | -
1-phosphatidyl-1D-myo-inositol 3,5-bisphosphate (1-16:0, 2-18:1) transport, vacuolar membrane-cytoplasm | 1-phosphatidyl-1D-myo-inositol 3,5-bisphosphate (1-16:0, 2-18:1) [vacuolar membrane] => 1-phosphatidyl-1D-myo-inositol 3,5-bisphosphate (1-16:0, 2-18:1) [cytoplasm] | several | - | - | -
1-phosphatidyl-1D-myo-inositol 3,5-bisphosphate (1-16:0, 2-18:1) transport, vacuolar membrane-cytoplasm (reversible) | 1-phosphatidyl-1D-myo-inositol 3,5-bisphosphate (1-16:0, 2-18:1) [cytoplasm] => 1-phosphatidyl-1D-myo-inositol 3,5-bisphosphate (1-16:0, 2-18:1) [vacuolar membrane] | several | - | - | -
1-phosphatidyl-1D-myo-inositol 3,5-bisphosphate (1-16:0, 2-18:1) transport, vacuolar membrane-cell envelope | 1-phosphatidyl-1D-myo-inositol 3,5-bisphosphate (1-16:0, 2-18:1) [vacuolar membrane] => 1-phosphatidyl-1D-myo-inositol 3,5-bisphosphate (1-16:0, 2-18:1) [cell envelope] | several | - | - | -
1-phosphatidyl-1D-myo-inositol 3,5-bisphosphate (1-16:0, 2-18:1) transport, vacuolar membrane-cell envelope (reversible) | 1-phosphatidyl-1D-myo-inositol 3,5-bisphosphate (1-16:0, 2-18:1) [cell envelope] => 1-phosphatidyl-1D-myo-inositol 3,5-bisphosphate (1-16:0, 2-18:1) [vacuolar membrane] | several | - | - | -
1-phosphatidyl-1D-myo-inositol 3,5-bisphosphate (1-16:1, 2-18:1) transport, vacuolar membrane-cytoplasm | 1-phosphatidyl-1D-myo-inositol 3,5-bisphosphate (1-16:1, 2-18:1) [vacuolar membrane] => 1-phosphatidyl-1D-myo-inositol 3,5-bisphosphate (1-16:1, 2-18:1) [cytoplasm] | several | - | - | -
1-phosphatidyl-1D-myo-inositol 3,5-bisphosphate (1-16:1, 2-18:1) transport, vacuolar membrane-cytoplasm (reversible) | 1-phosphatidyl-1D-myo-inositol 3,5-bisphosphate (1-16:1, 2-18:1) [cytoplasm] => 1-phosphatidyl-1D-myo-inositol 3,5-bisphosphate (1-16:1, 2-18:1) [vacuolar membrane] | several | - | - | -
1-phosphatidyl-1D-myo-inositol 3,5-bisphosphate (1-16:1, 2-18:1) transport, vacuolar membrane-cell envelope | 1-phosphatidyl-1D-myo-inositol 3,5-bisphosphate (1-16:1, 2-18:1) [vacuolar membrane] => 1-phosphatidyl-1D-myo-inositol 3,5-bisphosphate (1-16:1, 2-18:1) [cell envelope] | several | - | - | -
1-phosphatidyl-1D-myo-inositol 3,5-bisphosphate (1-16:1, 2-18:1) transport, vacuolar membrane-cell envelope (reversible) | 1-phosphatidyl-1D-myo-inositol 3,5-bisphosphate (1-16:1, 2-18:1) [cell envelope] => 1-phosphatidyl-1D-myo-inositol 3,5-bisphosphate (1-16:1, 2-18:1) [vacuolar membrane] | several | - | - | -
1-phosphatidyl-1D-myo-inositol 3,5-bisphosphate (1-18:0, 2-18:1) transport, vacuolar membrane-cytoplasm | 1-phosphatidyl-1D-myo-inositol 3,5-bisphosphate (1-18:0, 2-18:1) [vacuolar membrane] => 1-phosphatidyl-1D-myo-inositol 3,5-bisphosphate (1-18:0, 2-18:1) [cytoplasm] | several | - | - | -
1-phosphatidyl-1D-myo-inositol 3,5-bisphosphate (1-18:0, 2-18:1) transport, vacuolar membrane-cytoplasm (reversible) | 1-phosphatidyl-1D-myo-inositol 3,5-bisphosphate (1-18:0, 2-18:1) [cytoplasm] => 1-phosphatidyl-1D-myo-inositol 3,5-bisphosphate (1-18:0, 2-18:1) [vacuolar membrane] | several | - | - | -
1-phosphatidyl-1D-myo-inositol 3,5-bisphosphate (1-18:0, 2-18:1) transport, vacuolar membrane-cell envelope | 1-phosphatidyl-1D-myo-inositol 3,5-bisphosphate (1-18:0, 2-18:1) [vacuolar membrane] => 1-phosphatidyl-1D-myo-inositol 3,5-bisphosphate (1-18:0, 2-18:1) [cell envelope] | several | - | - | -
1-phosphatidyl-1D-myo-inositol 3,5-bisphosphate (1-18:0, 2-18:1) transport, vacuolar membrane-cell envelope (reversible) | 1-phosphatidyl-1D-myo-inositol 3,5-bisphosphate (1-18:0, 2-18:1) [cell envelope] => 1-phosphatidyl-1D-myo-inositol 3,5-bisphosphate (1-18:0, 2-18:1) [vacuolar membrane] | several | - | - | -
1-phosphatidyl-1D-myo-inositol 3,5-bisphosphate (1-18:1, 2-18:1) transport, vacuolar membrane-cytoplasm | 1-phosphatidyl-1D-myo-inositol 3,5-bisphosphate (1-18:1, 2-18:1) [vacuolar membrane] => 1-phosphatidyl-1D-myo-inositol 3,5-bisphosphate (1-18:1, 2-18:1) [cytoplasm] | several | - | - | -